L-lysine biosynthesis via DAP pathway in Pseudoduganella namucuonensis

Class: Amino-acid biosynthesis. Proteins placed by automatic annotation (unreviewed entries).

Sub-pathway: (S)-tetrahydrodipicolinate from L-aspartate
Step 1 of 4: aspartate kinase (EC 2.7.2.4). Genes: SAMN05216552_10151 (A0A1I7K5H0)
  L-aspartate + ATP = 4-phospho-L-aspartate + ADP [RHEA:23776]
Step 2 of 4: aspartate-semialdehyde dehydrogenase (EC 1.2.1.11). Genes: asd (SAMN05216552_100955, A0A1I7IUM2)
  L-aspartate 4-semialdehyde + phosphate + NADP(+) = 4-phospho-L-aspartate + NADPH + H(+) [RHEA:24284]
Step 3 of 4: 4-hydroxy-tetrahydrodipicolinate synthase (EC 4.3.3.7). Genes: dapA (SAMN05216552_100913, A0A1I7ISZ4)
  L-aspartate 4-semialdehyde + pyruvate = (2S,4S)-4-hydroxy-2,3,4,5-tetrahydrodipicolinate + H2O + H(+) [RHEA:34171]
Step 4 of 4: 4-hydroxy-tetrahydrodipicolinate reductase (EC 1.17.1.8). Genes: dapB (SAMN05216552_104734, A0A1I7M139)
  (S)-2,3,4,5-tetrahydrodipicolinate + NAD(+) + H2O = (2S,4S)-4-hydroxy-2,3,4,5-tetrahydrodipicolinate + NADH + H(+) [RHEA:35323]
  (S)-2,3,4,5-tetrahydrodipicolinate + NADP(+) + H2O = (2S,4S)-4-hydroxy-2,3,4,5-tetrahydrodipicolinate + NADPH + H(+) [RHEA:35331]

Sub-pathway: LL-2,6-diaminopimelate from (S)-tetrahydrodipicolinate (succinylase route)
Step 1 of 3: 2,3,4,5-tetrahydropyridine-2,6-dicarboxylate N-succinyltransferase (EC 2.3.1.117). Genes: dapD (SAMN05216552_101221, A0A1I7JLC9)
  (S)-2,3,4,5-tetrahydrodipicolinate + succinyl-CoA + H2O = (S)-2-succinylamino-6-oxoheptanedioate + CoA [RHEA:17325]
Step 3 of 3: succinyl-diaminopimelate desuccinylase (EC 3.5.1.18). Genes: dapE (SAMN05216552_101227, A0A1I7JLK6)
  N-succinyl-(2S,6S)-2,6-diaminopimelate + H2O = (2S,6S)-2,6-diaminopimelate + succinate [RHEA:22608]

Sub-pathway: DL-2,6-diaminopimelate from LL-2,6-diaminopimelate
Step 1 of 1: diaminopimelate epimerase (EC 5.1.1.7). Genes: dapF (SAMN05216552_103139, A0A1I7LKK4)
  (2S,6S)-2,6-diaminopimelate = meso-2,6-diaminopimelate [RHEA:15393]

Sub-pathway: L-lysine from DL-2,6-diaminopimelate
Step 1 of 1: diaminopimelate decarboxylase (EC 4.1.1.20). Genes: lysA (SAMN05216552_1016112, A0A1I7KEF7), lysA (SAMN05216552_1020105, A0A1I7KX95)
  meso-2,6-diaminopimelate + H(+) = L-lysine + CO2 [RHEA:15101]
